Gemmobacter-aquarius (paromita98/RECONSTRUCTION-OF-GENOME-SCALE-METABOLIC-MODEL): flavin biosynthesis II (archaea)
Organism: Paragemmobacter aquarius
7 reactions and 1 gene.

- ATP + FMN <-> PPi + FAD in the cytosol. ATP:FMN adenylyltransferase (EC 2.7.7.2), no gene assigned.
- H2O + H+ + 2,5-Diamino-6-(5'-phosphoribosylamino)-4-pyrimidineone -> NH3 + 5-Amino-6--5-phosphoribosylaminouracil in the cytosol. 2,5-Diamino-6-hydroxy-4-(5-phosphoribosylamino)-pyrimidine 2-aminohydrolase (EC 3.5.4.26), no gene assigned.
- D-Ribulose5-phosphate -> H+ + Formate + 3-4-dihydroxy-2-butanone4-phosphate in the cytosol. D-ribulose 5-phosphate formate-lyase (L-3,4-dihydroxybutan-2-one 4-phosphate-forming) (EC 4.1.99.12), encoded by NZ_CP028918_1_2221072_2219987.
- 4--1-D-Ribitylamino-5-aminouracil + 3-4-dihydroxy-2-butanone4-phosphate <-> 2 H2O + Phosphate + H+ + 6-7-Dimethyl-8--1-D-ribityllumazine in the cytosol. 5-amino-6-(D-ribitylamino)uracil butanedionetransferase (EC 2.5.1.78), no gene assigned.
- H+ + 2 6-7-Dimethyl-8--1-D-ribityllumazine -> Riboflavin + 4--1-D-Ribitylamino-5-aminouracil in the cytosol. 6,7-Dimethyl-8-(1-D-ribityl)lumazine:6,7-dimethyl-8-(1-D-ribityl)lumazine 2,3-butanediyltransferase (EC 2.5.1.9), no gene assigned.
- H2O + H+ + 2,5-diamino-6-ribitylamino-4(3H)-pyrimidinone 5'-phosphate -> NH3 + 5-Amino-6--5-phosphoribitylaminouracil in the cytosol. 2,5-diamino-6-ribitylamino-4(3H)-pyrimidinone 5'-phosphate deaminase (EC 3.5.4.26), no gene assigned.
- H2O + 5-Amino-6--5-phosphoribitylaminouracil -> Phosphate + 4--1-D-Ribitylamino-5-aminouracil in the cytosol. pyrimidine phosphatase (EC 3.1.3.104), no gene assigned.